A KEGG organism pathway
Organism: Falsirhodobacter algicola (Prokaryotes > Bacteria > Alphaproteobacteria > Falsirhodobacter)
Projected from a reference pathway through KEGG orthologs, so not all of it need apply to this organism.

[Reaction sequence 1]
1) 3-Phospho-D-glycerate => 3-Phosphonooxypyruvate. 3-Phospho-D-glycerate + NAD+ <=> 3-Phosphonooxypyruvate + NADH + H+ (R01513, EC 1.1.1.95). Catalysed by D-3-phosphoglycerate dehydrogenase / 2-oxoglutarate reductase: GR316_07660.
2) 3-Phosphonooxypyruvate => O-Phospho-L-serine. O-Phospho-L-serine + 2-Oxoglutarate <=> 3-Phosphonooxypyruvate + L-Glutamate (R04173, EC 2.6.1.52). Catalysed by phosphoserine aminotransferase: GR316_07655.
3) O-Phospho-L-serine => L-Serine. O-Phospho-L-serine + H2O <=> L-Serine + Orthophosphate (R00582, EC 3.1.3.3). Catalysed by phosphoserine phosphatase: serB (GR316_07705).

[Further reactions]
  Glycine => L-Serine. 5,10-Methylenetetrahydrofolate + Glycine + H2O <=> Tetrahydrofolate + L-Serine (R00945, EC 2.1.2.1). Catalysed by glycine hydroxymethyltransferase: GR316_10885.
  L-Serine => Hydroxypyruvate. L-Serine + Glyoxylate <=> Hydroxypyruvate + Glycine (R00588, EC 2.6.1.45). Catalysed by alanine-glyoxylate transaminase / serine-glyoxylate transaminase / serine-pyruvate transaminase: GR316_03330.
  2-Phospho-D-glycerate <=> Phosphoenolpyruvate. 2-Phospho-D-glycerate <=> Phosphoenolpyruvate + H2O (R00658, EC 4.2.1.11). Catalysed by enolase 1/2/3: GR316_03355.
  Oxaloacetate => (S)-Malate. (S)-Malate + NAD+ <=> Oxaloacetate + NADH + H+ (R00342, EC 1.1.1.37). Catalysed by malate dehydrogenase: mdh (GR316_00370).
  Acetate <=> Acetyl-CoA. ATP + Acetate + CoA <=> AMP + Diphosphate + Acetyl-CoA (R00235, EC 6.2.1.1). Catalysed by acetyl-CoA synthetase: acs (GR316_00060).
  (2R)-3-Sulfolactate => 3-Sulfopyruvate. (2R)-3-Sulfolactate + NAD+ <=> 3-Sulfopyruvate + NADH + H+ (R07136, EC 1.1.1.37). Catalysed by malate dehydrogenase: mdh.
  Glycerone phosphate <=> D-Fructose 1,6-bisphosphate. D-Fructose 1,6-bisphosphate <=> Glycerone phosphate + D-Glyceraldehyde 3-phosphate (R01068, EC 4.1.2.13). Catalysed by fructose-bisphosphate aldolase, class I: GR316_03140.
  D-Fructose 1,6-bisphosphate => D-Fructose 6-phosphate. D-Fructose 1,6-bisphosphate + H2O <=> D-Fructose 6-phosphate + Orthophosphate (R00762, EC 3.1.3.11). Catalysed by fructose-1,6-bisphosphatase II / sedoheptulose-1,7-bisphosphatase: glpX (GR316_00450).
  L-Serine => 5,10-Methylenetetrahydromethanopterin. L-Serine + 5,6,7,8-Tetrahydromethanopterin <=> 5,10-Methylenetetrahydromethanopterin + Glycine + H2O (R09099, EC 2.1.2.1). Catalysed by glycine hydroxymethyltransferase: GR316_10885.
  2-Phospho-D-glycerate <=> 3-Phospho-D-glycerate (R01518, EC 5.4.2.12). Catalysed by 2,3-bisphosphoglycerate-independent phosphoglycerate mutase: GR316_07405.
  S-(Hydroxymethyl)glutathione => S-Formylglutathione. S-(Hydroxymethyl)glutathione + NAD+ <=> S-Formylglutathione + NADH + H+ (R06983, EC 1.1.1.284). Catalysed by S-(hydroxymethyl)glutathione dehydrogenase / alcohol dehydrogenase: GR316_00905.
  S-Formylglutathione => Formate. S-Formylglutathione + H2O <=> Formate + Glutathione (R00527, EC 3.1.2.12). Catalysed by S-formylglutathione hydrolase: fghA (GR316_09680).
  Methylamine => N-Methyl-L-glutamate. Methylamine + L-Glutamate <=> Ammonia + N-Methyl-L-glutamate (R01586, EC 2.1.1.21). Catalysed by methylamine---glutamate N-methyltransferase subunit A: GR316_12295; methylamine---glutamate N-methyltransferase subunit B: GR316_12290; methylamine---glutamate N-methyltransferase subunit C: GR316_12285.
  N-Methyl-L-glutamate => Formaldehyde. N-Methyl-L-glutamate + Acceptor + H2O <=> L-Glutamate + Formaldehyde + Reduced acceptor (R00609, EC 1.5.99.5). Catalysed by methylglutamate dehydrogenase subunit A: GR316_12275; methylglutamate dehydrogenase subunit B: GR316_12270; methylglutamate dehydrogenase subunit C: GR316_12265; methylglutamate dehydrogenase subunit D: GR316_12260.
  Trimethylamine => Trimethylamine N-oxide. Trimethylamine + NADPH + H+ + Oxygen <=> Trimethylamine N-oxide + NADP+ + H2O (R05623, EC 1.14.13.148). Catalysed by trimethylamine monooxygenase: GR316_12235.

[Compounds on the reference map, across all species]
CO2; Pyruvate; Acetyl-CoA; Acetate; Oxaloacetate; Glycine; Glyoxylate; Formate; L-Serine; Formaldehyde; Phosphoenolpyruvate; L-Tyrosine; D-Fructose 6-phosphate; Tetrahydrofolate; Glycerone phosphate; D-Glyceraldehyde 3-phosphate; Methanol; 5,10-Methylenetetrahydrofolate; (S)-Malate; Hydroxypyruvate; Glycerone; 3-Phospho-D-glycerate; D-Ribulose 5-phosphate; Methylamine; Acetyl phosphate; D-Xylulose 5-phosphate; CO; D-Glycerate; 2-Oxoadipate; D-Fructose 1,6-bisphosphate; Tyramine; Dimethylamine; Trimethylamine; Sulfoacetaldehyde; 2-Phospho-D-glycerate; Methanofuran; Coenzyme F420; Formylmethanofuran; O-Phospho-L-serine; S-Formylglutathione; N-Methyl-L-glutamate; Reduced coenzyme F420; Trimethylamine N-oxide; 5,6,7,8-Tetrahydromethanopterin; 5-Formyl-5,6,7,8-tetrahydromethanopterin; Methane; 3-Phosphonooxypyruvate; Coenzyme M; 2-(Methylthio)ethanesulfonate; 5,10-Methenyltetrahydromethanopterin; L-Malyl-CoA; 5,10-Methylenetetrahydromethanopterin; 5-Methyl-5,6,7,8-tetrahydromethanopterin; Coenzyme B; 5-Amino-6-(1-D-ribitylamino)uracil; Coenzyme M 7-mercaptoheptanoylthreonine-phosphate heterodisulfide; 3-Sulfopyruvate; D-arabino-Hex-3-ulose 6-phosphate; (2R)-O-Phospho-3-sulfolactate; (2R)-3-Sulfolactate; S-(Hydroxymethyl)glutathione; (R)-(Homo)2-citrate; 2-Oxopimelate; 2-Oxosuberate; 7-Oxoheptanoic acid; 7-Mercaptoheptanoic acid; 7-Mercaptoheptanoylthreonine; (-)-threo-Iso(homo)2-citrate; (R)-(Homo)3-citrate; (-)-threo-Iso(homo)3-citrate; 5-Methyl-H4SPT; Tetrahydrosarcinapterin; Coenzyme F420-3; Coenzyme F420-1; Coenzyme F420-0; 7,8-Didemethyl-8-hydroxy-5-deazariboflavin; (2S)-Lactyl-2-diphospho-5'-guanosine; (2S)-2-Phospholactate; cis-(Homo)2-aconitate; cis-(Homo)3-aconitate; gamma-Glutamyltyramine; (5-Formylfuran-3-yl)methyl phosphate; [5-(Aminomethyl)furan-3-yl]methyl phosphate; [5-(Aminomethyl)furan-3-yl]methyl diphosphate; (4-{4-[2-(gamma-L-Glutamylamino)ethyl]phenoxymethyl}furan-2-yl)methanamine; 5-Amino-5-(4-hydroxybenzyl)-6-(D-ribitylimino)-5,6-dihydrouracil; Dehydro coenzyme F420-0; Enolpyruvoyl-2-diphospho-5'-guanosine

Name of this pathway: Methane metabolism - Falsirhodobacter algicola
KEGG pathway fap00680
Class: Metabolism > Energy metabolism

Methane is metabolized principally by methanotrophs and methanogens in the global carbon cycle. Methanotrophs consume methane as the only source of carbon, while methanogens produce methane as a metabolic byproduct. Methylotrophs, which are microorganisms that can obtain energy for growth by oxidizing one-carbon compounds, such as methanol and methane, are situated between methanotrophs and methanogens. Methanogens can obtain energy for growth by converting a limited number of substrates to methane under anaerobic conditions. Three types of methanogenic pathways are known: CO2 to methane, methanol to methane, and acetate to methane. Methanogens use 2-mercaptoethanesulfonate (CoM; coenzyme M) as the terminal methyl carrier in methanogenesis and have four enzymes for CoM biosynthesis. Coenzyme B-Coenzyme M heterodisulfide reductase (Hdr), requiring for the final reaction steps of methanogenic pathway, is divided into two types: cytoplasmic HdrABC in most methanogens and membrane-bound HdrED in Methanosarcina species. In methanotrophs and methyltrophs methane is oxidized to form formaldehyde, which is at the diverging point for further oxidation to CO2 for energy source and assimilation for biosynthesis. There are three pathways that convert formaldehyde to C2 or C3 compounds: serine pathway, ribulose monophosphate pathway, and xylulose monophosphate pathway. The first two pathways are found in prokaryotes and the third is found in yeast. As a special case of methylotrophs, various amines can be used as carbon sources in trimethylamine metabolism.

[Modules complete in this genome]
  Serine biosynthesis, glycerate-3P => serine (M00020)

[Related pathways]
  Glycolysis / Gluconeogenesis; Pentose phosphate pathway; Glycine, serine and threonine metabolism; Lysine biosynthesis; Glyoxylate and dicarboxylate metabolism; Other carbon fixation pathways; Riboflavin metabolism; Folate biosynthesis; Nitrogen metabolism; Sulfur metabolism
